Organism: Streptococcus pneumoniae R6. Proteins placed by automatic annotation (unreviewed entries).

Member: purine-nucleoside phosphorylase (EC 2.4.2.1). Genes: pnp (spr0734, Q8CWS2)
  a purine 2'-deoxy-D-ribonucleoside + phosphate = a purine nucleobase + 2-deoxy-alpha-D-ribose 1-phosphate [RHEA:36431]

Pathway: purine nucleoside salvage (purine metabolism) in Streptococcus pneumoniae R6.
